Organism: Variovorax paradoxus. Proteins placed by automatic annotation (unreviewed entries).

Member: glucosamine-1-phosphate N-acetyltransferase (EC 2.3.1.157); UDP-N-acetylglucosamine diphosphorylase (EC 2.7.7.23). Genes: glmU2 (VPARA_67430, A0A0H2LP89)
  alpha-D-glucosamine 1-phosphate + acetyl-CoA = N-acetyl-alpha-D-glucosamine 1-phosphate + CoA + H(+) [RHEA:13725]
  N-acetyl-alpha-D-glucosamine 1-phosphate + UTP + H(+) = UDP-N-acetyl-alpha-D-glucosamine + diphosphate [RHEA:13509]
Member: UDP-3-O-(3-hydroxymyristoyl)glucosamine N-acyltransferase (EC 2.3.1.191). Genes: lpxD (VPARA_61330, A0A0H2LR13)
  a UDP-3-O-[(3R)-3-hydroxyacyl]-alpha-D-glucosamine + a (3R)-hydroxyacyl-[ACP] = a UDP-2-N,3-O-bis[(3R)-3-hydroxyacyl]-alpha-D-glucosamine + holo-[ACP] + H(+) [RHEA:53836]
Member: lipid-A-disaccharide synthase (EC 2.4.1.182). Genes: lpxB (VPARA_61360, A0A0H2LSU2)
  a lipid X + a UDP-2-N,3-O-bis[(3R)-3-hydroxyacyl]-alpha-D-glucosamine = a lipid A disaccharide + UDP + H(+) [RHEA:67828]

Pathway: LPS lipid A biosynthesis (bacterial outer membrane biogenesis) in Variovorax paradoxus.
